Pathway: Acarbose and validamycin biosynthesis - Vreelandella venusta MA-ZP17-13
KEGG pathway hvn00525
Organism: Vreelandella venusta MA-ZP17-13 (Prokaryotes > Bacteria > other Gammaproteobacteria > Vreelandella)
Genes are placed on KEGG's reference pathway by orthology. The organism may not use every step.
Class: Metabolism > Biosynthesis of other secondary metabolites

[Reactions]
- D-Glucose 1-phosphate => dTDP-glucose. dTTP + D-Glucose 1-phosphate <=> Diphosphate + dTDP-glucose (R02328, EC 2.7.7.24). Catalysed by glucose-1-phosphate thymidylyltransferase: rfbA (EI420_13545).
- dTDP-glucose => dTDP-4-oxo-6-deoxy-D-glucose. dTDP-glucose <=> dTDP-4-oxo-6-deoxy-D-glucose + H2O (R06513, EC 4.2.1.46). Catalysed by dTDP-glucose 4,6-dehydratase: rfbB (EI420_13560).
